# RNA biosynthesis > RNA polymerase II-dependent transcription > transcription initiation > basal transcription factor (TFIIb)

Organism: Phyllostachys edulis
Source: MapMan bin assignment (PLAZA 5.0)

Genes assigned to this bin (2):
- PH02Gene31527
- PH02Gene05124

Identifier: 15.3.3.2
Parent bin: RNA biosynthesis > RNA polymerase II-dependent transcription > transcription initiation
